One subsystem of Penicillium chrysogenum (RamanLab/Metabolic-Modelling-of-the-ISS-Microbiome), a genome-scale metabolic model of Penicillium chrysogenum: 16 reactions and 12 genes.
The model file names no subsystems; reactions are grouped by the subsystem or pathway that their identifiers have in BiGG, VMH, KEGG or MetaCyc, so a group may be only a fragment of its pathway.

1. phosphoenolpyruvate:D-erythrose-4-phosphate C-(1-carboxyvinyl)transferase (phosphate hydrolysing, 2-carboxy-2-oxoethyl-forming), EC 2.5.1.54, 4.1.2.15
   D-Erythrose4-phosphate + H2O + Phosphoenolpyruvate → DAHP + Phosphate  (cytosol)
   Genes: EN45_005970 and EN45_021570 and EN45_068210

2. 2-dehydro-3-deoxy-D-arabino-heptonate 7-phosphate phosphate-lyase (cyclyzing), EC 4.2.3.4
   DAHP → 5-Dehydroquinate + Phosphate  (cytosol)
   Genes: EN45_037330

3. L-quinate:NAD+ 3-oxidoreductase, EC 1.1.1.24, 1.1.1.282
   5-Dehydroquinate + NADH ⇌ NAD + Quinate  (cytosol)
   Genes: EN45_032140

4. 3-Dehydroquinate hydro-lyase, EC 4.2.1.10
   5-Dehydroquinate → 3-Dehydroshikimate + H2O  (cytosol)
   Genes: EN45_037330

5. shikimate:NADP+ 3-oxidoreductase, EC 1.1.1.25, 1.1.1.282
   3-Dehydroshikimate + NADPH → NADP + Shikimate  (cytosol)
   Genes: EN45_037330

6. ATP:shikimate 3-phosphotransferase, EC 2.7.1.71
   ATP + Shikimate → ADP + 3-phosphoshikimate  (cytosol)
   Genes: EN45_037330

7. phosphoenolpyruvate:3-phosphoshikimate 5-O-(1-carboxyvinyl)-transferase, EC 2.5.1.19
   Phosphoenolpyruvate + 3-phosphoshikimate → 5-O--1-Carboxyvinyl-3-phosphoshikimate + Phosphate  (cytosol)
   Genes: EN45_037330

8. 5-O-(1-carboxyvinyl)-3-phosphoshikimate phosphate-lyase (chorismate-forming), EC 4.2.3.5
   5-O--1-Carboxyvinyl-3-phosphoshikimate → Chorismate + Phosphate  (cytosol)
   Genes: EN45_001870

9. Chorismate pyruvatemutase, EC 5.4.99.5
   Chorismate → Prephenate  (cytosol)
   Genes: EN45_071310

10. Prephenate:NAD+ oxidoreductase(decarboxylating), EC 1.3.1.12
   NAD + Prephenate → p-hydroxyphenylpyruvate + CO2 + NADH  (cytosol)
   Genes: EN45_007310

11. Prephenate:NADP+ oxidoreductase(decarboxylating), EC 1.3.1.13
   NADP + Prephenate → p-hydroxyphenylpyruvate + CO2 + NADPH  (cytosol)
   Genes: EN45_007310

12. prephenate hydro-lyase (decarboxylating; phenylpyruvate-forming), EC 4.2.1.91, 4.2.1.51
   Prephenate → CO2 + H2O + Phenylpyruvate  (cytosol)
   Genes: EN45_060740

13. Chorismate pyruvate-lyase (amino-accepting), EC 4.1.3.27
   Chorismate + L-Glutamine → Anthranilate + L-Glutamate + Pyruvate  (cytosol)
   Genes: EN45_111880 and EN45_100830

14. N-(5-phospho-D-ribosyl)anthranilate:pyrophosphate phosphoribosyl-transferase, EC 2.4.2.18
   Anthranilate + PRPP → N-5-phosphoribosyl-anthranilate + PPi  (cytosol)
   Genes: EN45_111880 and EN45_100830 and EN45_100160

15. N-(5-Phospho-beta-D-ribosyl)anthranilate ketol-isomerase, EC 5.3.1.24
   N-5-phosphoribosyl-anthranilate → 1-(2-carboxyphenylamino)-1-deoxyribulose 5-phosphate  (cytosol)
   Genes: EN45_111880

16. 1-(2-carboxyphenylamino)-1-deoxy-D-ribulose-5-phosphate carboxy-lyase(cyclizing), EC 4.1.1.48
   1-(2-carboxyphenylamino)-1-deoxyribulose 5-phosphate → CO2 + H2O + Indoleglycerol phosphate  (cytosol)
   Genes: EN45_111880

Subsystem: Phenylalanine, tyrosine and tryptophan biosynthesis